A KEGG organism pathway
Organism: Biomphalaria glabrata (bloodfluke planorb) (Eukaryotes > Animals > other Protostomes > Mollusks)
The steps and any description are KEGG's general ones. This genome's genes are matched to them by orthology.
Only part of this genome's gene assignments is listed here.

## Reaction sequence 1
Step 1: L-Glutamate => 4-Aminobutanoate. L-Glutamate <=> 4-Aminobutanoate + CO2 (R00261, EC 4.1.1.15). Catalysed by glutamate decarboxylase: 106072827.
Step 2: 4-Aminobutanoate <=> Succinate semialdehyde. 4-Aminobutanoate + 2-Oxoglutarate <=> Succinate semialdehyde + L-Glutamate (R01648, EC 2.6.1.19). Catalysed by 4-aminobutyrate aminotransferase / (S)-3-amino-2-methylpropionate transaminase: 106056277, 106074755, 106077561.
Step 3: Succinate semialdehyde => Succinate. Succinate semialdehyde + NAD+ + H2O <=> Succinate + NADH + H+ (R00713, EC 1.2.1.24). Catalysed by succinate-semialdehyde dehydrogenase: 106062653.

## Reaction sequence 2 (genes listed for only part of it)
Step 1: Acetyl-CoA <=> Acetoacetyl-CoA. 2 Acetyl-CoA <=> CoA + Acetoacetyl-CoA (R00238, EC 2.3.1.9). Catalysed by acetyl-CoA C-acetyltransferase: 106058704, 106065149.
Step 2: Acetoacetyl-CoA + Acetyl-CoA => (S)-3-Hydroxy-3-methylglutaryl-CoA. (S)-3-Hydroxy-3-methylglutaryl-CoA + CoA <=> Acetyl-CoA + H2O + Acetoacetyl-CoA (R01978, EC 2.3.3.10). Catalysed by hydroxymethylglutaryl-CoA synthase: 106063645.
Step 3: (S)-3-Hydroxy-3-methylglutaryl-CoA => Acetoacetate + Acetyl-CoA. (S)-3-Hydroxy-3-methylglutaryl-CoA <=> Acetyl-CoA + Acetoacetate (R01360, EC 4.1.3.4). Catalysed by hydroxymethylglutaryl-CoA lyase: 106066887.
Step 4: Acetoacetate <=> (R)-3-Hydroxybutanoate. Reaction R01361.
Step 5: From the product of step 3: Acetoacetate => Acetone. Reaction R01366.

## Further reactions
Acetoacetate => Acetoacetyl-CoA. ATP + Acetoacetate + CoA <=> AMP + Diphosphate + Acetoacetyl-CoA (R01357, EC 6.2.1.16). Catalysed by acetoacetyl-CoA synthetase: 106053669.
Butanoyl-CoA => Crotonoyl-CoA. Butanoyl-CoA + FAD <=> FADH2 + Crotonoyl-CoA (R01175, EC 1.3.8.1). Catalysed by butyryl-CoA dehydrogenase: 106068464.
Crotonoyl-CoA <=> (S)-3-Hydroxybutanoyl-CoA. (S)-3-Hydroxybutanoyl-CoA <=> Crotonoyl-CoA + H2O (R03026, EC 4.2.1.17). Catalysed by enoyl-CoA hydratase: 106078615; enoyl-CoA hydratase / 3-hydroxyacyl-CoA dehydrogenase / 3,2-trans-enoyl-CoA isomerase: 106068419; enoyl-CoA hydratase / long-chain 3-hydroxyacyl-CoA dehydrogenase: 106057657.
(S)-3-Hydroxybutanoyl-CoA <=> Acetoacetyl-CoA. (S)-3-Hydroxybutanoyl-CoA + NAD+ <=> Acetoacetyl-CoA + NADH + H+ (R01975, EC 1.1.1.35). Catalysed by 3-hydroxyacyl-CoA dehydrogenase: 106057696, 106060215; enoyl-CoA hydratase / 3-hydroxyacyl-CoA dehydrogenase / 3,2-trans-enoyl-CoA isomerase: 106068419.
2-Oxoglutarate => 2-Hydroxyglutarate. 2-Hydroxyglutarate + FAD <=> 2-Oxoglutarate + FADH2 (R03534, EC 1.1.99.2). Catalysed by 2-hydroxyglutarate dehydrogenase: 106056896.

The pathway described above: Butanoate metabolism - Biomphalaria glabrata (bloodfluke planorb)
KEGG pathway bgt00650
Class: Metabolism > Carbohydrate metabolism

## Modules complete in this genome
GABA (gamma-Aminobutyrate) shunt (M00027)
